3-deoxy-D-manno-octulosonate biosynthesis in Stenotrophomonas acidaminiphila

Class: Carbohydrate biosynthesis. Proteins placed by automatic annotation (unreviewed entries).

Sub-pathway: 3-deoxy-D-manno-octulosonate from D-ribulose 5-phosphate
Step 2 of 3: 3-deoxy-8-phosphooctulonate synthase (EC 2.5.1.55). Genes: kdsA (AOT14_14570, A0A0S1AYH6)
  D-arabinose 5-phosphate + phosphoenolpyruvate + H2O = 3-deoxy-alpha-D-manno-2-octulosonate-8-phosphate + phosphate [RHEA:14053]
